N-acetylneuraminate degradation in Muntiacus reevesi

Class: Amino-sugar metabolism. Proteins placed by automatic annotation (unreviewed entries).

Sub-pathway: D-fructose 6-phosphate from N-acetylneuraminate
Step 4 of 5: N-acetylglucosamine-6-phosphate deacetylase (EC 3.5.1.25). Genes: FD755_005770 (A0A5J5MZK6)
  N-acetyl-D-glucosamine 6-phosphate + H2O = D-glucosamine 6-phosphate + acetate [RHEA:22936]

Not placed at a step:
Member: N-acylglucosamine 2-epimerase (EC 5.1.3.8). Genes: FD755_015969 (A0A5N3XGG1)
  an N-acyl-D-glucosamine = an N-acyl-D-mannosamine [RHEA:19033]
